Osmoregulated periplasmic glucan (OPG) biosynthesis in Salipiger mucosus DSM 16094

Class: Glycan metabolism. Proteins placed by automatic annotation (unreviewed entries).

Other members. Genes: Salmuc_01934 (S9Q4A0), Salmuc_04312 (S9RKS5)
